Organism: Enterococcus columbae DSM 7374 = ATCC 51263. Proteins placed by automatic annotation (unreviewed entries).

Sub-pathway: acetyl-CoA from acetate
Step 1 of 2: acetate kinase (EC 2.7.2.1). Genes: ackA (I568_01500, S0JZ73)
  acetate + ATP = acetyl phosphate + ADP [RHEA:11352]

Pathway: acetyl-CoA biosynthesis (metabolic intermediate biosynthesis) in Enterococcus columbae DSM 7374 = ATCC 51263.
